Organism: Mus musculus (translated from human by orthology)

Regulation collected from pathway and interaction resources:
1. Rhoa (Transforming protein RhoA) activates [this gene product] [Cui2007, HINT, HPRD, IntAct, KEGG, Lit-BM-17, SIGNOR, SPIKE, Wang; PMID 12773565, 18218625, 15864301, 16109481, 22820501]
2. Rhod (Rho-related GTP-binding protein RhoD) activates [this gene product] [Cui2007, HINT, Wang; PMID 18218625, 33961781]
3. Cdc7 (Cell division cycle 7-related protein kinase) acts on [this gene product] [HPRD, PhosphoPoint; PMID 12065429]
4. Cdk1 (Cyclin-dependent kinase 1) inhibits [this gene product] [PhosphoSite, SIGNOR, iPTMnet; PMID 30816115]
5. Chek1 (Serine/threonine-protein kinase Chk1) inhibits [this gene product] [SIGNOR; PMID 28697335]
6. Signalling regulators without a cited paper, each activates [this gene product]: Abi1, Cyfip2, Iqgap1, Nckap1 [Wang]; Ager, Mok [KEGG]
7. Mitf (Microphthalmia-associated transcription factor) induces transcription of [this gene product] [ExTRI, PAZAR, TFactS, DoRothEA confidence A; PMID 17182868, 19067971, 1999537]
8. Ar (Androgen receptor) regulates transcription of [this gene product] [HTRIdb; PMID 20610535]
9. Foxp3 (Forkhead box protein P3) regulates transcription of [this gene product] [HTRIdb; PMID 20554955]
10. Binding partners, no direction known: Gas7 [DOMINO, SPIKE; PMID 16055720, 16713569]; Pkd2 [HPRD, SPIKE; PMID 15123714, 18388856]; Rhoc [HINT, HPRD; PMID 18218625, 33961781, 15864301]; Wbp4 [DOMINO, SPIKE; PMID 16055720]

Target: Diaph1
Identifier: E9PV41